Organism: Sphingopyxis alaskensis RB2256. Proteins placed by automatic annotation (unreviewed entries).

Sub-pathway: CDP-diacylglycerol from sn-glycerol 3-phosphate
Step 1 of 3: glycerol-3-phosphate 1-O-acyltransferase (EC 2.3.1.15). Genes: Sala_0194 (Q1GWQ4)
  sn-glycerol 3-phosphate + an acyl-CoA = a 1-acyl-sn-glycero-3-phosphate + CoA [RHEA:15325]
Step 2 of 3: 1-acylglycerol-3-phosphate O-acyltransferase (EC 2.3.1.51). Genes: Sala_0193 (Q1GWQ5)
  a 1-acyl-sn-glycero-3-phosphate + an acyl-CoA = a 1,2-diacyl-sn-glycero-3-phosphate + CoA [RHEA:19709]
Step 3 of 3: phosphatidate cytidylyltransferase (EC 2.7.7.41). Genes: Sala_1955 (Q1GRQ5)
  a 1,2-diacyl-sn-glycero-3-phosphate + CTP + H(+) = a CDP-1,2-diacyl-sn-glycerol + diphosphate [RHEA:16229]

Pathway: CDP-diacylglycerol biosynthesis (phospholipid metabolism) in Sphingopyxis alaskensis RB2256.
